Cofactor and Prosthetic Group Biosynthesis in Wenyingzhuangia fucanilytica CZ1127
Subsystem of EMBL GEMs Wenyingzhuangia fucanilytica CZ1127, a genome-scale metabolic model of Wenyingzhuangia fucanilytica CZ1127. It holds 117 reactions and 96 genes.
The model file names no subsystems; reactions are grouped by the subsystem or pathway that their identifiers have in BiGG, VMH, KEGG or MetaCyc, so a group may be only a fragment of its pathway.

1. 4-amino-4-deoxychorismate synthase (ADCS), EC 2.6.1.85
   Chorismate + L-Glutamine → 4-amino-4-deoxychorismate + L-Glutamate  (cytosol)
   Genes: WP_068823984.1 and WP_068827669.1

2. 4-aminobenzoate synthase (ADCL), EC 4.1.3.38
   4-amino-4-deoxychorismate → 4-Aminobenzoate + H+ + Pyruvate  (cytosol)
   Genes: WP_068825953.1 or WP_068827306.1

3. Dihydropteroate synthase (DHPS2), EC 2.5.1.15
   4-Aminobenzoate + 6-hydroxymethyl-dihydropterin pyrophosphate → Dihydropteroate + Diphosphate  (cytosol)
   Genes: WP_068828856.1

4. Dihydrofolate synthase (DHFS), EC 6.3.2.17
   ATP + Dihydropteroate + L-Glutamate → ADP + 7,8-Dihydrofolate + H+ + Phosphate  (cytosol)
   Genes: WP_068824060.1

5. Dihydrofolate reductase (DHFR), EC 1.5.1.3
   7,8-Dihydrofolate + H+ + NADPH ⇌ NADP+ + 5,6,7,8-Tetrahydrofolate  (cytosol)
   Genes: WP_068824103.1 or WP_068825302.1

6. 1-deoxy-D-xylulose 5-phosphate synthase (DXPS), EC 2.2.1.7
   Glyceraldehyde 3-phosphate + H+ + Pyruvate → CO2 + 1-deoxy-D-xylulose 5-phosphate  (cytosol)
   Genes: WP_068823902.1

7. 1-deoxy-D-xylulose reductoisomerase (DXPRIi), EC 1.1.1.267
   1-deoxy-D-xylulose 5-phosphate + H+ + NADPH → 2-C-methyl-D-erythritol 4-phosphate + NADP+  (cytosol)

8. 2-C-methyl-D-erythritol 4-phosphate cytidylyltransferase (MEPCT), EC 2.7.7.60
   2-C-methyl-D-erythritol 4-phosphate + CTP + H+ → 4-(cytidine 5'-diphospho)-2-C-methyl-D-erythritol + Diphosphate  (cytosol)

9. 4-(cytidine 5'-diphospho)-2-C-methyl-D-erythritol kinase (CDPMEK), EC 2.7.1.148
   4-(cytidine 5'-diphospho)-2-C-methyl-D-erythritol + ATP → 2-phospho-4-(cytidine 5'-diphospho)-2-C-methyl-D-erythritol + ADP + H+  (cytosol)

10. 2-C-methyl-D-erythritol 2,4-cyclodiphosphate synthase (MECDPS), EC 4.6.1.12
   2-phospho-4-(cytidine 5'-diphospho)-2-C-methyl-D-erythritol → 2-C-methyl-D-erythritol 2,4-cyclodiphosphate + CMP  (cytosol)

11. Pyridoxine 5'-phosphate synthase (PDX5PS)
   1-deoxy-D-xylulose 5-phosphate + NAD+ + O-Phospho-4-hydroxy-L-threonine → CO2 + H+ + 2 H2O + NADH + Pyridoxine 5'-phosphate + Phosphate  (cytosol)
   Genes: WP_068827525.1 or (WP_068827525.1 and WP_068828050.1)

12. Pyridoxine 5'-phosphate oxidase (PDX5POi), EC 1.4.3.5
   O2 + Pyridoxine 5'-phosphate → Hydrogen peroxide + Pyridoxal 5'-phosphate  (cytosol)
   Genes: WP_068826411.1

13. D-alanine transaminase (ALATA_D2)
   D-Alanine + Pyridoxal 5'-phosphate → Pyridoxamine 5'-phosphate + Pyruvate  (cytosol)
   Genes: WP_068826651.1

14. Hypothetical enyme (HYPOE), EC 3.1.3.74
   H2O + Pyridoxamine 5'-phosphate → Phosphate + Pyridoxamine  (cytosol)

15. Pyridoxamine 5'-phosphate oxidase (PYAM5PO), EC 1.4.3.5
   H2O + O2 + Pyridoxamine 5'-phosphate → Hydrogen peroxide + Ammonium + Pyridoxal 5'-phosphate  (cytosol)
   Genes: WP_068826411.1

16. Alanine transaminase (ALATA_L2)
   L-Alanine + Pyridoxal 5'-phosphate → Pyridoxamine 5'-phosphate + Pyruvate  (cytosol)
   Genes: WP_068826651.1

17. Pyridoxal 5-phosphate phosphatase (PYDXPP), EC 3.1.3.74
   H2O + Pyridoxal 5'-phosphate → Phosphate + Pyridoxal  (cytosol)
   Genes: WP_068824100.1

18. Pyridoxal kinase (PYDXK), EC 2.7.1.35
   ATP + Pyridoxal → ADP + H+ + Pyridoxal 5'-phosphate  (cytosol)

19. Pyridoxine 5-phosphate phosphatase (PDXPP), EC 3.1.3.74
   H2O + Pyridoxine 5'-phosphate → Phosphate + Pyridoxine  (cytosol)
   Genes: WP_068824100.1

20. Thiazole phosphate synthesis (THZPSN3)
   ATP + Dehydroglycine + 1-deoxy-D-xylulose 5-phosphate + H+ + IscS with bound sulfur + NADPH → 4-Methyl-5-(2-phosphoethyl)-thiazole + AMP + CO2 + 2 H2O + IscS sulfur acceptor protein + NADP+ + Diphosphate  (cytosol)

21. Thiamine-phosphate diphosphorylase (TMPPP), EC 2.5.1.3
   2-Methyl-4-amino-5-hydroxymethylpyrimidine diphosphate + 4-Methyl-5-(2-phosphoethyl)-thiazole + H+ → Diphosphate + Thiamin monophosphate  (cytosol)
   Genes: WP_068827770.1

22. Thiamine-phosphate kinase (TMPK), EC 2.7.4.16
   ATP + Thiamin monophosphate → ADP + Thiamine diphosphate  (cytosol)
   Genes: WP_068828182.1

23. ISC Cysteine desulfuration (ICYSDS)
   L-Cysteine + IscS sulfur acceptor protein → L-Alanine + IscS with bound sulfur  (cytosol)
   Genes: WP_068825502.1

24. Glutamyl-tRNA synthetase (GLUTRS), EC 6.1.1.24
   ATP + L-Glutamate + TRNA (Glu) → AMP + L-Glutamyl-tRNA(Glu) + Diphosphate  (cytosol)
   Genes: WP_068828264.1

25. Glutamyl-tRNA reductase (GLUTRR), EC 1.2.1.70
   L-Glutamyl-tRNA(Glu) + H+ + NADPH → L-Glutamate 1-semialdehyde + NADP+ + TRNA (Glu)  (cytosol)
   Genes: WP_068826080.1

26. Glutamate-1-semialdehyde aminotransferase (G1SAT), EC 5.4.3.8
   L-Glutamate 1-semialdehyde ⇌ 5-Amino-4-oxopentanoate  (cytosol)
   Genes: WP_068826072.1

27. Porphobilinogen synthase (PPBNGS), EC 4.2.1.24
   2 5-Amino-4-oxopentanoate → H+ + 2 H2O + Porphobilinogen  (cytosol)
   Genes: WP_068826074.1

28. Hydroxymethylbilane synthase (HMBS), EC 4.3.1.8
   H2O + 4 Porphobilinogen → Hydroxymethylbilane + 4 Ammonium  (cytosol)
   Genes: WP_068826078.1

29. Uroporphyrinogen-III synthase (UPP3S), EC 4.2.1.75
   Hydroxymethylbilane → H2O + Uroporphyrinogen III  (cytosol)
   Genes: WP_068824159.1

30. Uroporphyrinogen methyltransferase (UPP3MT), EC 2.1.1.107
   2 S-Adenosyl-L-methionine + Uroporphyrinogen III → 2 S-Adenosyl-L-homocysteine + Dihydrosirohydrochlorin + H+  (cytosol)
   Genes: WP_068824159.1

31. Sirohydrochlorin dehydrogenase (NAD) (SHCHD2), EC 1.3.1.76
   Dihydrosirohydrochlorin + NAD+ → H+ + NADH + Sirohydrochlorin  (cytosol)
   Genes: WP_068824159.1

32. Sirohydrochlorin ferrochelatase (SHCHF), EC 4.99.1.4
   Fe2+ + Sirohydrochlorin → 3 H+ + Siroheme  (cytosol)
   Genes: WP_068824159.1

33. Uroporphyrinogen decarboxylase (uroporphyrinogen III) (UPPDC1), EC 4.1.1.37
   4 H+ + Uroporphyrinogen III → 4 CO2 + Coproporphyrinogen III  (cytosol)
   Genes: WP_068826069.1

34. Coproporphyrinogen oxidase (O2 required) (CPPPGO), EC 1.3.3.3
   Coproporphyrinogen III + 2 H+ + O2 → 2 CO2 + 2 H2O + Protoporphyrinogen IX  (cytosol)
   Genes: WP_068826067.1 or WP_068827226.1

35. Protoporphyrinogen oxidase (aerobic) (PPPGO), EC 1.3.3.4
   1.5 O2 + Protoporphyrinogen IX → 3 H2O + Protoporphyrin  (cytosol)
   Genes: WP_068825972.1 or WP_068828780.1

36. Ferrochelatase (FCLT), EC 4.99.1.1
   Fe2+ + Protoporphyrin → 2 H+ + Protoheme  (cytosol)
   Genes: WP_068826086.1

37. Oxygen Independent coproporphyrinogen-III oxidase (CPPPGO2), EC 1.3.99.22
   2 S-Adenosyl-L-methionine + Coproporphyrinogen III → 2 CO2 + 2 5'-Deoxyadenosine + 2 L-Methionine + Protoporphyrinogen IX  (cytosol)
   Genes: WP_068825098.1

38. 5'-deoxyadenosine nuclosidase (5DOAN)
   5'-Deoxyadenosine + H2O → 5'-deoxyribose + Adenine  (cytosol)
   Genes: WP_068824655.1

39. O-Phospho-4-hydroxy-L-threonine:2-oxoglutarate aminotransferase (OHPBAT), EC 2.6.1.52
   L-Glutamate + 2-Oxo-3-hydroxy-4-phosphobutanoate ⇌ 2-Oxoglutarate + O-Phospho-4-hydroxy-L-threonine  (cytosol)
   Genes: WP_068825212.1

40. 4-Hydroxy-L-threonine synthase (4HTHRS), EC 4.2.3.1
   H2O + O-Phospho-4-hydroxy-L-threonine → 4-Hydroxy-L-threonine + Phosphate  (cytosol)
   Genes: WP_068824997.1

41. 4-Hydroxy-L-threonine kinase (4HTHRK), EC 2.7.1
   4-Hydroxy-L-threonine + ATP → ADP + H+ + O-Phospho-4-hydroxy-L-threonine  (cytosol)

42. 4-amino-2-methyl-5-phosphomethylpyrimidine synthetase (AMPMS)
   5-amino-1-(5-phospho-D-ribosyl)imidazole + H2O → 4-Amino-2-methyl-5-phosphomethylpyrimidine + 2 Formate + 4 H+  (cytosol)
   Genes: WP_068827762.1

43. Phosphomethylpyrimidine kinase (PMPK), EC 2.7.4.7
   4-Amino-2-methyl-5-phosphomethylpyrimidine + ATP → 2-Methyl-4-amino-5-hydroxymethylpyrimidine diphosphate + ADP  (cytosol)
   Genes: WP_083194667.1

44. 2-Methyl-4-amino-5-hydroxymethylpyrimidine diphosphatase (2MAHMP)
   2-Methyl-4-amino-5-hydroxymethylpyrimidine diphosphate + H2O → 4-Amino-2-methyl-5-phosphomethylpyrimidine + H+ + Phosphate  (cytosol)
   Genes: WP_068824100.1

45. 4-amino-2-methyl-5-phosphomethylpyrimidine synthetase (AMPMS2)
   5-amino-1-(5-phospho-D-ribosyl)imidazole + H2O + NAD+ → 4-Amino-2-methyl-5-phosphomethylpyrimidine + 2 Formate + 3 H+ + NADH  (cytosol)
   Genes: WP_068827762.1

46. Aspartate 1-decarboxylase (ASP1DC), EC 4.1.1.15
   L-Aspartate + H+ → Beta-Alanine + CO2  (cytosol)
   Genes: WP_068827901.1

47. Pantothenate synthase (PANTS), EC 6.3.2.1
   Beta-Alanine + ATP + (R)-Pantoate → AMP + H+ + (R)-Pantothenate + Diphosphate  (cytosol)
   Genes: WP_068824678.1 or WP_068827900.1

48. Pantothenate kinase (PNTK), EC 2.7.1.33
   ATP + (R)-Pantothenate → D-4'-Phosphopantothenate + ADP + H+  (cytosol)
   Genes: WP_068824337.1

49. L-aspartate oxidase (ASPO6), EC 1.4.3.16
   L-Aspartate + O2 → H+ + Hydrogen peroxide + Iminoaspartate  (cytosol)

50. Quinolinate synthase (QULNS), EC 2.5.1.72
   Dihydroxyacetone phosphate + Iminoaspartate → 2 H2O + Phosphate + Quinolinate  (cytosol)
   Genes: WP_068827236.1

51. Nicotinate-nucleotide diphosphorylase (carboxylating) (NNDPR), EC 2.4.2.19
   2 H+ + 5-Phospho-alpha-D-ribose 1-diphosphate + Quinolinate → CO2 + Nicotinate D-ribonucleotide + Diphosphate  (cytosol)
   Genes: WP_068824767.1

52. Biotin synthase (ala-L producing) (BTS2)
   L-Cysteine + Dethiobiotin → L-Alanine + Biotin + 2 H+  (cytosol)
   Genes: WP_068826725.1

53. Biotin synthase (BTS3r), EC 2.8.1.6
   Dethiobiotin + 2 Sulfur ⇌ Biotin + Hydrogen sulfide  (cytosol)

54. Biotin synthase (BTS4), EC 2.8.1.6
   S-Adenosyl-L-methionine + Dethiobiotin + Sulfur → Biotin + 5'-Deoxyadenosine + H+ + L-Methionine  (cytosol)
   Genes: WP_068826725.1

55. 3,4-Dihydroxy-2-butanone-4-phosphate synthase (DB4PS), EC 4.1.99.12
   D-Ribulose 5-phosphate → 3,4-dihydroxy-2-butanone 4-phosphate + Formate + H+  (cytosol)
   Genes: WP_068825021.1

56. Riboflavin synthase (RBFSa), EC 2.5.1.78
   4-(1-D-Ribitylamino)-5-aminouracil + 3,4-dihydroxy-2-butanone 4-phosphate → 6,7-Dimethyl-8-(1-D-ribityl)lumazine + 2 H2O + Phosphate  (cytosol)
   Genes: WP_068824931.1 or WP_068827526.1 or (WP_068824931.1 and WP_068827526.1)

57. Riboflavin synthase (RBFSb), EC 2.5.1.9
   2 6,7-Dimethyl-8-(1-D-ribityl)lumazine → 4-(1-D-Ribitylamino)-5-aminouracil + Riboflavin  (cytosol)
   Genes: WP_068824931.1 or (WP_068824931.1 and WP_068827526.1)

58. Riboflavin kinase (RBFK), EC 2.7.1.26
   ATP + Riboflavin → ADP + FMN + H+  (cytosol)
   Genes: WP_083194429.1

59. FMN adenylyltransferase (FMNAT), EC 2.7.7.2
   ATP + FMN + H+ → FAD + Diphosphate  (cytosol)
   Genes: WP_083194429.1

60. FMN reductase (FMNRx), EC 1.5.1.42
   FMN + H+ + NADH → Reduced FMN + NAD+  (cytosol)
   Genes: WP_068827258.1

61. 1-hydroxy-2-methyl-2-(E)-butenyl 4-diphosphate reductase (dmpp) (DMPPS), EC 1.17.1.2
   H+ + 1-hydroxy-2-methyl-2-(E)-butenyl 4-diphosphate + NADH → Dimethylallyl diphosphate + H2O + NAD+  (cytosol)
   Genes: WP_068824370.1

62. Dimethylallyltranstransferase (DMATT), EC 2.5.1.1
   Dimethylallyl diphosphate + Isopentenyl diphosphate → Geranyl diphosphate + Diphosphate  (cytosol)
   Genes: WP_068827554.1 or WP_068828394.1

63. Geranyltranstransferase (GRTT), EC 2.5.1.10
   Geranyl diphosphate + Isopentenyl diphosphate → Farnesyl diphosphate + Diphosphate  (cytosol)
   Genes: WP_068826525.1 or WP_068827554.1 or WP_068828394.1

64. Octaprenyl pyrophosphate synthase (OCTDPS), EC 2.5.1.90
   Farnesyl diphosphate + 5 Isopentenyl diphosphate → All-trans-Octaprenyl diphosphate + 5 Diphosphate  (cytosol)
   Genes: WP_068828394.1

65. 1,4-dihydroxy-2-naphthoate octaprenyltransferase (DHNAOT)
   1,4-Dihydroxy-2-naphthoate + All-trans-Octaprenyl diphosphate → 2-Demethylmenaquinone 8 + CO2 + H+ + Diphosphate  (cytosol)
   Genes: WP_068827059.1

66. S-adenosylmethione:2-demethylmenaquinone methyltransferase (AMMQT8_2)
   2-Demethylmenaquinone 8 + S-Adenosyl-L-methionine → S-Adenosyl-L-homocysteine + H+ + Menaquinone 8  (cytosol)
   Genes: WP_068828074.1

67. 1,4-dihydroxy-2-naphthoate octaprenyltransferase (DHNAOT4), EC 2.5.1.74
   1,4-Dihydroxy-2-naphthoate + H+ + All-trans-Octaprenyl diphosphate → 2-Demethylmenaquinol 8 + CO2 + Diphosphate  (cytosol)
   Genes: WP_068827059.1

68. S-adenosylmethione:2-demthylmenaquinole methyltransferase (menaquinone 8) (AMMQLT8), EC 2.1.1.163
   2-Demethylmenaquinol 8 + S-Adenosyl-L-methionine → S-Adenosyl-L-homocysteine + H+ + Menaquinol 8  (cytosol)
   Genes: WP_068824049.1 or WP_068824822.1 or WP_068828074.1

69. Undecaprenyl diphosphate synthase (UDCPDPS), EC 2.5.1, 2.5.1.31, 2.5.1.
   Farnesyl diphosphate + 8 Isopentenyl diphosphate → 8 Diphosphate + Undecaprenyl diphosphate  (cytosol)
   Genes: WP_068828058.1

70. Isopentenyl-diphosphate D-isomerase (IPDDI), EC 5.3.3.2
   Isopentenyl diphosphate ⇌ Dimethylallyl diphosphate  (cytosol)
   Genes: WP_068825522.1 or WP_068826865.1

71. Erythrose 4-phosphate dehydrogenase (E4PD), EC 1.2.1.72
   D-Erythrose 4-phosphate + H2O + NAD+ ⇌ 4-Phospho-D-erythronate + 2 H+ + NADH  (cytosol)
   Genes: WP_068826708.1

72. Erythronate 4-phosphate (4per) dehydrogenase (PERD), EC 1.1.1.290
   4-Phospho-D-erythronate + NAD+ ⇌ H+ + NADH + 2-Oxo-3-hydroxy-4-phosphobutanoate  (cytosol)
   Genes: WP_068826837.1

73. GDP diphosphokinase (GDPDPK), EC 2.7.6.5
   ATP + GDP → AMP + H+ + Guanosine 3',5'-bis(diphosphate)  (cytosol)
   Genes: WP_068824323.1

74. Guanosine-3',5'-bis(diphosphate) 3'-diphosphatase (PPGPPDP), EC 3.1.7.2
   H2O + Guanosine 3',5'-bis(diphosphate) → GDP + Diphosphate  (cytosol)
   Genes: WP_068824323.1 or WP_068827404.1

75. Glutathione oxidoreductase (GTHOr), EC 1.8.1.7
   Oxidized glutathione + H+ + NADPH ⇌ 2 Reduced glutathione + NADP+  (cytosol)

76. Formaldehyde glutathione ligase (spontaneous) (FALGTHLs), EC 4.4.1.22
   Formaldehyde + Reduced glutathione ⇌ Hydroxymethylglutathione  (cytosol)
   Genes: none (spontaneous)

77. Formaldehyde dehydrogenase (FALDH2), EC 1.1.1, 1.1.1.284
   Hydroxymethylglutathione + NAD+ ⇌ S-Formylglutathione + H+ + NADH  (cytosol)
   Genes: WP_068828218.1

78. S-Formylglutathione hydralase (SFGTHi), EC 3.1.2.12
   S-Formylglutathione + H2O → Formate + Reduced glutathione + H+  (cytosol)
   Genes: WP_068824452.1

79. GTP cyclohydrolase I (GTPCI), EC 3.5.4.16
   GTP + H2O → 2-Amino-4-hydroxy-6-(erythro-1,2,3-trihydroxypropyl)dihydropteridine triphosphate + Formate + H+  (cytosol)
   Genes: WP_068828613.1

80. Dihydroneopterin triphosphate pyrophosphatase (DNTPPA), EC 3.6.1.67
   2-Amino-4-hydroxy-6-(erythro-1,2,3-trihydroxypropyl)dihydropteridine triphosphate + H2O → Dihydroneopterin monophosphate + H+ + Diphosphate  (cytosol)
   Genes: WP_068824830.1 or WP_068825077.1 or WP_068825497.1 or WP_068825577.1

81. Dihydroneopterin monophosphate dephosphorylase (DNMPPA), EC 3.6.1.-
   Dihydroneopterin monophosphate + H2O → Dihydroneopterin + Phosphate  (cytosol)
   Genes: WP_068824830.1 or WP_068825077.1 or WP_068825577.1

82. Dihydroneopterin aldolase reversible (DHNPA2r), EC 4.1.2.25
   Dihydroneopterin ⇌ 6-hydroxymethyl dihydropterin + Glycolaldehyde  (cytosol)
   Genes: WP_068827859.1 or WP_068828455.1

83. 6-hydroxymethyl-dihydropterin pyrophosphokinase (HPPK2), EC 2.7.6.3
   6-hydroxymethyl dihydropterin + ATP → 6-hydroxymethyl-dihydropterin pyrophosphate + AMP + H+  (cytosol)
   Genes: WP_068824239.1

84. GTP cyclohydrolase II (25drapp) (GTPCII2), EC 3.5.4.25
   GTP + 3 H2O → 2,5-Diamino-6-(ribosylamino)-4-(3H)-pyrimidinone 5'-phosphate + Formate + 2 H+ + Diphosphate  (cytosol)
   Genes: WP_068825021.1

85. Diaminohydroxyphosphoribosylaminopryrimidine deaminase (25drapp) (DHPPDA2), EC 3.5.4.26
   2,5-Diamino-6-(ribosylamino)-4-(3H)-pyrimidinone 5'-phosphate + H+ + H2O → 5-Amino-6-(5'-phosphoribosylamino)uracil + Ammonium  (cytosol)
   Genes: WP_068825967.1

86. 5-amino-6-(5-phosphoribosylamino)uracil reductase (APRAUR), EC 1.1.1.193
   5-Amino-6-(5'-phosphoribosylamino)uracil + H+ + NADPH → 5-Amino-6-(5'-phosphoribitylamino)uracil + NADP+  (cytosol)
   Genes: WP_068825967.1 or (WP_068824931.1 and WP_068827526.1)

87. Pyrimidine phosphatase (PMDPHT), EC 3.1.3.-
   5-Amino-6-(5'-phosphoribitylamino)uracil + H2O → 4-(1-D-Ribitylamino)-5-aminouracil + Phosphate  (cytosol)
   Genes: WP_068824931.1 and WP_068827526.1

88. GTP diphosphokinase (GTPDPK), EC 2.7.6.5
   ATP + GTP → AMP + Guanosine 3'-diphosphate 5'-triphosphate + H+  (cytosol)
   Genes: WP_068824323.1

89. Guanosine 3'-diphosphate 5'-triphosphate 3'-diphosphatase (GDPTPDP), EC 3.1.7.2
   Guanosine 3'-diphosphate 5'-triphosphate + H2O → GTP + Diphosphate  (cytosol)
   Genes: WP_068824323.1 or WP_068827404.1

90. Hydroxymethylpyrimidine kinase (ATP) (HMPK1), EC 2.7.1.49
   4-Amino-5-hydroxymethyl-2-methylpyrimidine + ATP → 4-Amino-2-methyl-5-phosphomethylpyrimidine + ADP + H+  (cytosol)
   Genes: WP_083194667.1

91. Isochorismate synthase (ICHORS), EC 5.4.4.2
   Chorismate ⇌ Isochorismate  (cytosol)
   Genes: WP_068828665.1

92. 1-hydroxy-2-methyl-2-(E)-butenyl 4-diphosphate reductase (ipdp) (IPDPS), EC 1.17.1.2
   H+ + 1-hydroxy-2-methyl-2-(E)-butenyl 4-diphosphate + NADH → H2O + Isopentenyl diphosphate + NAD+  (cytosol)
   Genes: WP_068824370.1

93. Lipoyl(octanoyl) transferase (LIPOCT)
   H+ + Octanoyl-ACP (n-C8:0ACP) → Acyl carrier protein + Octanoate (protein bound)  (cytosol)
   Genes: WP_068824094.1

94. Lipoate synthase (LIPOS)
   [4Fe-4S] iron-sulfur cluster + 2 S-Adenosyl-L-methionine + H+ + NAD+ + Octanoate (protein bound) → [2Fe-2S] iron-sulfur cluster + 2 5'-Deoxyadenosine + 2 Fe2+ + Lipoate (protein bound) + 2 L-Methionine + NADH  (cytosol)
   Genes: WP_068828690.1

95. Biotin synthase (BTS5)
   [2Fe-2S] iron-sulfur cluster + S-Adenosyl-L-methionine + Dethiobiotin → [2Fe-1S] desulfurated iron-sulfur cluster + Biotin + 5'-Deoxyadenosine + H+ + L-Methionine  (cytosol)
   Genes: WP_068826725.1

96. SUF [2Fe-2S] regeneration (S2FE2SR)
   [2Fe-1S] desulfurated iron-sulfur cluster + ATP + H2O + SufBCD scaffold complex + SufSE with bound sulfur → ADP + 5 H+ + Phosphate + SufBCD with bound [2Fe-2S] cluster + SufSE sulfur acceptor complex  (cytosol)
   Genes: WP_068827689.1 and WP_068828172.1 and WP_068828174.1 and WP_068828178.1 and WP_068828375.1

97. SUF [2Fe-2S] Synthesis II (S2FE2SS2)
   ATP + FADH2 + 2 Fe2+ + H2O + SufBCD with bound [2Fe-2S] cluster + 2 SufSE with bound sulfur → ADP + FAD + 7 H+ + Phosphate + SufBCD with two bound [2Fe-2S] clusters + 2 SufSE sulfur acceptor complex  (cytosol)

98. SUF [4Fe-4S] Reduction (S4FE4SR)
   FADH2 + 2 H+ + SufBCD with two bound [2Fe-2S] clusters → FAD + SufBCD with bound [4Fe-4S] cluster  (cytosol)
   Genes: WP_068828172.1 and WP_068828174.1 and WP_068828178.1

99. SUF [4Fe-4S] Transfer (S4FE4ST)
   4 H+ + SufBCD with bound [4Fe-4S] cluster → [4Fe-4S] iron-sulfur cluster + SufBCD scaffold complex  (cytosol)

100. Iron-sulfur cluster damage (peroxide, spontaneous) (FESD1s)
   2 [4Fe-4S] iron-sulfur cluster + 2 H+ + Hydrogen peroxide → 2 [3Fe-4S] damaged iron-sulfur cluster + 2 Fe3+ + 2 H2O  (cytosol)
   Genes: none (spontaneous)

101. Iron-sulfur cluster repair (FESR)
   [3Fe-4S] damaged iron-sulfur cluster + Fe2+ → [4Fe-4S] iron-sulfur cluster  (cytosol)
   Genes: WP_068823970.1

102. SUF Cysteine desulfuration (SCYSDS)
   L-Cysteine + SufSE sulfur acceptor complex → L-Alanine + SufSE with bound sulfur  (cytosol)
   Genes: WP_068827689.1 and WP_068828375.1

103. 3-methyl-2-oxobutanoate hydroxymethyltransferase (MOHMT), EC 2.1.2.11
   3-Methyl-2-oxobutanoate + H2O + 5,10-Methylenetetrahydrofolate → 2-Dehydropantoate + 5,6,7,8-Tetrahydrofolate  (cytosol)
   Genes: WP_068826835.1

104. 2-dehydropantoate 2-reductase (DPR), EC 1.1.1.169
   2-Dehydropantoate + H+ + NADPH → NADP+ + (R)-Pantoate  (cytosol)
   Genes: WP_068824039.1

105. NAD diphosphatase (NADDP), EC 3.6.1.9
   H2O + NAD+ → AMP + 2 H+ + NMN  (cytosol)
   Genes: WP_068826380.1

106. Nicotinamide-nucleotide adenylyltransferase (NMNAT), EC 2.7.7.18
   ATP + H+ + NMN → NAD+ + Diphosphate  (cytosol)
   Genes: WP_068826059.1 or WP_068827731.1

107. NAD kinase (NADK), EC 2.7.1.23
   ATP + NAD+ → ADP + H+ + NADP+  (cytosol)
   Genes: WP_068828055.1

108. NAD nucleosidase (NADN), EC 3.5.1.-
   H2O + NAD+ → ADPribose + H+ + Nicotinamide  (cytosol)

109. NAD synthase (nh3) (NADS1), EC 6.3.1.5
   ATP + Deamino-NAD+ + Ammonium → AMP + H+ + NAD+ + Diphosphate  (cytosol)
   Genes: WP_068824700.1 or WP_068827991.1

110. Phosphopantothenoylcysteine decarboxylase (PPCDC), EC 4.1.1.36
   N-((R)-4-Phosphopantothenoyl)-L-cysteine + H+ → CO2 + Pantetheine 4'-phosphate  (cytosol)
   Genes: WP_068825939.1

111. Pantetheine-phosphate adenylyltransferase (PTPATi), EC 2.7.7.3
   ATP + H+ + Pantetheine 4'-phosphate → Dephospho-CoA + Diphosphate  (cytosol)
   Genes: WP_068826563.1

112. Dephospho-CoA kinase (DPCOAK), EC 2.7.1.24
   ATP + Dephospho-CoA → ADP + CoA + H+  (cytosol)
   Genes: WP_068824674.1

113. Ribosylnicotinamide kinase (RNMK), EC 2.7.1.22
   ATP + N Ribosylnicotinamide C11H15N2O5 → ADP + H+ + NMN  (cytosol)
   Genes: WP_068826059.1

114. O-succinylbenzoate-CoA synthase (SUCBZS), EC 4.2.1.113
   2-Succinyl-6-hydroxy-2,4-cyclohexadiene-1-carboxylate → H2O + O-Succinylbenzoate  (cytosol)
   Genes: WP_068827053.1

115. O-succinylbenzoate-CoA ligase (SUCBZL), EC 6.2.1.26
   ATP + CoA + O-Succinylbenzoate → AMP + Diphosphate + O-Succinylbenzoyl-CoA  (cytosol)

116. Naphthoate synthase (NPHS), EC 4.1.3.36
   O-Succinylbenzoyl-CoA → CoA + 1,4-Dihydroxy-2-naphthoate  (cytosol)
   Genes: WP_068828589.1

117. Tyrosine lyase (TYRL), EC 4.1.99.19
   S-Adenosyl-L-methionine + NADPH + L-Tyrosine → P-Cresol + 5'-Deoxyadenosine + Dehydroglycine + H+ + L-Methionine + NADP+  (cytosol)
   Genes: WP_068827774.1